CLCF1
Organism: Callithrix jacchus

Receptors in cell-cell communication lists:
- CNTFR: listed by ConnectomeDB2025; inferred from the human pair; PMID 11285233, 11294841
- IL6ST: listed by ConnectomeDB2025; inferred from the human pair; PMID 10966616, 11285233
- LIFR: listed by ConnectomeDB2025; inferred from the human pair; PMID 10966616, 11285233
- SORL1: listed by ConnectomeDB2025; inferred from the human pair; PMID 26858303